Photobacterium_phosphoreum_S48_bc43__testmultiplegenomes.RAST.fbamodel (TheMEMOLab/SalmonMicrobialGenomeAtlas_SMGA): Fatty acid elongation
Organism: Photobacterium phosphoreum
14 reactions and 9 genes.
The model file names no subsystems; reactions are grouped by the subsystem or pathway that their identifiers have in BiGG, VMH, KEGG or MetaCyc, so a group may be only a fragment of its pathway.

- (S)-3-Hydroxyhexadecanoyl-CoA <=> H2O + (2E)-Hexadecenoyl-CoA in the cytosol_0. (S)-3-Hydroxyhexadecanoyl-CoA hydro-lyase (EC 4.2.1.17, 4.2.1.74), encoded by Photobacterium_phosphoreum_S48_bc43__testmultiplegenomes.RAST.CDS.135 or Photobacterium_phosphoreum_S48_bc43__testmultiplegenomes.RAST.CDS.1088 or Photobacterium_phosphoreum_S48_bc43__testmultiplegenomes.RAST.CDS.1089 or Photobacterium_phosphoreum_S48_bc43__testmultiplegenomes.RAST.CDS.1090.
- NAD + (S)-Hydroxyhexanoyl-CoA <=> NADH + H+ + 3-Oxohexanoyl-CoA in the cytosol_0. (S)-Hydroxyhexanoyl-CoA:NAD+ oxidoreductase (EC 1.1.1.211, 1.1.1.35), encoded by Photobacterium_phosphoreum_S48_bc43__testmultiplegenomes.RAST.CDS.1090 or Photobacterium_phosphoreum_S48_bc43__testmultiplegenomes.RAST.CDS.1089 or Photobacterium_phosphoreum_S48_bc43__testmultiplegenomes.RAST.CDS.1088 or Photobacterium_phosphoreum_S48_bc43__testmultiplegenomes.RAST.CDS.135.
- Acetyl-CoA + Butyryl-CoA <=> CoA + 3-Oxohexanoyl-CoA in the cytosol_0. butanoyl CoA acetyl CoA C butanoyltransferase (EC 2.3.1.16, 2.3.1.9), encoded by (Photobacterium_phosphoreum_S48_bc43__testmultiplegenomes.RAST.CDS.1087 or Photobacterium_phosphoreum_S48_bc43__testmultiplegenomes.RAST.CDS.1086 or Photobacterium_phosphoreum_S48_bc43__testmultiplegenomes.RAST.CDS.136 or Photobacterium_phosphoreum_S48_bc43__testmultiplegenomes.RAST.CDS.3783) or Photobacterium_phosphoreum_S48_bc43__testmultiplegenomes.RAST.CDS.3783.
- (S)-Hydroxyhexanoyl-CoA <=> H2O + (2E)-Hexenoyl-CoA in the cytosol_0. (S)-Hydroxyhexanoyl-CoA hydro-lyase (EC 4.2.1.-, 4.2.1.17, 4.2.1.74), encoded by Photobacterium_phosphoreum_S48_bc43__testmultiplegenomes.RAST.CDS.135 or Photobacterium_phosphoreum_S48_bc43__testmultiplegenomes.RAST.CDS.1088 or Photobacterium_phosphoreum_S48_bc43__testmultiplegenomes.RAST.CDS.1089 or Photobacterium_phosphoreum_S48_bc43__testmultiplegenomes.RAST.CDS.1090.
- Acetyl-CoA + Hexanoyl-CoA <=> CoA + 3-Oxooctanoyl-CoA in the cytosol_0. Hexanoyl-CoA:acetyl-CoA C-acyltransferase (EC 2.3.1.16), encoded by Photobacterium_phosphoreum_S48_bc43__testmultiplegenomes.RAST.CDS.3783 or Photobacterium_phosphoreum_S48_bc43__testmultiplegenomes.RAST.CDS.136 or Photobacterium_phosphoreum_S48_bc43__testmultiplegenomes.RAST.CDS.1086 or Photobacterium_phosphoreum_S48_bc43__testmultiplegenomes.RAST.CDS.1087.
- (S)-Hydroxydecanoyl-CoA <=> H2O + (2E)-Decenoyl-CoA in the cytosol_0. (S)-Hydroxydecanoyl-CoA hydro-lyase (EC 4.2.1.17, 4.2.1.74), encoded by Photobacterium_phosphoreum_S48_bc43__testmultiplegenomes.RAST.CDS.1088 or Photobacterium_phosphoreum_S48_bc43__testmultiplegenomes.RAST.CDS.135 or Photobacterium_phosphoreum_S48_bc43__testmultiplegenomes.RAST.CDS.1090 or Photobacterium_phosphoreum_S48_bc43__testmultiplegenomes.RAST.CDS.1089.
- (S)-3-Hydroxydodecanoyl-CoA <=> H2O + (2E)-Dodecenoyl-CoA in the cytosol_0. (S)-3-Hydroxydodecanoyl-CoA hydro-lyase (EC 4.2.1.17, 4.2.1.74), encoded by Photobacterium_phosphoreum_S48_bc43__testmultiplegenomes.RAST.CDS.1088 or Photobacterium_phosphoreum_S48_bc43__testmultiplegenomes.RAST.CDS.135 or Photobacterium_phosphoreum_S48_bc43__testmultiplegenomes.RAST.CDS.1090 or Photobacterium_phosphoreum_S48_bc43__testmultiplegenomes.RAST.CDS.1089.
- Acetyl-CoA + Octanoyl-CoA <=> CoA + 3-Oxodecanoyl-CoA in the cytosol_0. Octanoyl-CoA:acetyl-CoA C-acyltransferase (EC 2.3.1.16), encoded by (Photobacterium_phosphoreum_S48_bc43__testmultiplegenomes.RAST.CDS.136 or Photobacterium_phosphoreum_S48_bc43__testmultiplegenomes.RAST.CDS.3783 or Photobacterium_phosphoreum_S48_bc43__testmultiplegenomes.RAST.CDS.1087 or Photobacterium_phosphoreum_S48_bc43__testmultiplegenomes.RAST.CDS.1086) or (Photobacterium_phosphoreum_S48_bc43__testmultiplegenomes.RAST.CDS.3783 or Photobacterium_phosphoreum_S48_bc43__testmultiplegenomes.RAST.CDS.136 or Photobacterium_phosphoreum_S48_bc43__testmultiplegenomes.RAST.CDS.1086 or Photobacterium_phosphoreum_S48_bc43__testmultiplegenomes.RAST.CDS.1087).
- Acetyl-CoA + Myristoyl-CoA <=> CoA + 3-Oxopalmitoyl-CoA in the cytosol_0. myristoyl-CoA:acetylCoA C-myristoyltransferase (EC 2.3.1.155, 2.3.1.16), encoded by Photobacterium_phosphoreum_S48_bc43__testmultiplegenomes.RAST.CDS.1087 or Photobacterium_phosphoreum_S48_bc43__testmultiplegenomes.RAST.CDS.1086 or Photobacterium_phosphoreum_S48_bc43__testmultiplegenomes.RAST.CDS.136 or Photobacterium_phosphoreum_S48_bc43__testmultiplegenomes.RAST.CDS.3783.
- (S)-Hydroxyoctanoyl-CoA <=> H2O + (2E)-Octenoyl-CoA in the cytosol_0. (S)-Hydroxyoctanoyl-CoA hydro-lyase (EC 4.2.1.17, 4.2.1.74), encoded by Photobacterium_phosphoreum_S48_bc43__testmultiplegenomes.RAST.CDS.1089 or Photobacterium_phosphoreum_S48_bc43__testmultiplegenomes.RAST.CDS.1090 or Photobacterium_phosphoreum_S48_bc43__testmultiplegenomes.RAST.CDS.135 or Photobacterium_phosphoreum_S48_bc43__testmultiplegenomes.RAST.CDS.1088.
- Acetyl-CoA + Decanoyl-CoA <=> CoA + 3-Oxododecanoyl-CoA in the cytosol_0. Decanoyl-CoA:acetyl-CoA C-acyltransferase (EC 2.3.1.16), encoded by (Photobacterium_phosphoreum_S48_bc43__testmultiplegenomes.RAST.CDS.3783 or Photobacterium_phosphoreum_S48_bc43__testmultiplegenomes.RAST.CDS.136 or Photobacterium_phosphoreum_S48_bc43__testmultiplegenomes.RAST.CDS.1086 or Photobacterium_phosphoreum_S48_bc43__testmultiplegenomes.RAST.CDS.1087) or (Photobacterium_phosphoreum_S48_bc43__testmultiplegenomes.RAST.CDS.3783 or Photobacterium_phosphoreum_S48_bc43__testmultiplegenomes.RAST.CDS.136 or Photobacterium_phosphoreum_S48_bc43__testmultiplegenomes.RAST.CDS.1086 or Photobacterium_phosphoreum_S48_bc43__testmultiplegenomes.RAST.CDS.1087).
- H2O + Palmitoyl-CoA => CoA + H+ + Palmitate in the cytosol_0. Palmitoyl-CoA hydrolase (EC 3.1.2.2, 3.1.2.22), encoded by Photobacterium_phosphoreum_S48_bc43__testmultiplegenomes.RAST.CDS.1107.
- (S)-3-Hydroxytetradecanoyl-CoA <=> H2O + (2E)-Tetradecenoyl-CoA in the cytosol_0. (S)-3-Hydroxytetradecanoyl-CoA hydro-lyase (EC 4.2.1.17, 4.2.1.74), encoded by Photobacterium_phosphoreum_S48_bc43__testmultiplegenomes.RAST.CDS.1088 or Photobacterium_phosphoreum_S48_bc43__testmultiplegenomes.RAST.CDS.135 or Photobacterium_phosphoreum_S48_bc43__testmultiplegenomes.RAST.CDS.1090 or Photobacterium_phosphoreum_S48_bc43__testmultiplegenomes.RAST.CDS.1089.
- Acetyl-CoA + Lauroyl-CoA <=> CoA + 3-Oxotetradecanoyl-CoA in the cytosol_0. Lauroyl-CoA:acetyl-CoA C-acyltransferase (EC 2.3.1.16), encoded by (Photobacterium_phosphoreum_S48_bc43__testmultiplegenomes.RAST.CDS.1086 or Photobacterium_phosphoreum_S48_bc43__testmultiplegenomes.RAST.CDS.1087 or Photobacterium_phosphoreum_S48_bc43__testmultiplegenomes.RAST.CDS.3783 or Photobacterium_phosphoreum_S48_bc43__testmultiplegenomes.RAST.CDS.136) or (Photobacterium_phosphoreum_S48_bc43__testmultiplegenomes.RAST.CDS.136 or Photobacterium_phosphoreum_S48_bc43__testmultiplegenomes.RAST.CDS.3783 or Photobacterium_phosphoreum_S48_bc43__testmultiplegenomes.RAST.CDS.1087 or Photobacterium_phosphoreum_S48_bc43__testmultiplegenomes.RAST.CDS.1086).

Genes: Photobacterium_phosphoreum_S48_bc43__testmultiplegenomes.RAST.CDS.135, Photobacterium_phosphoreum_S48_bc43__testmultiplegenomes.RAST.CDS.1088, Photobacterium_phosphoreum_S48_bc43__testmultiplegenomes.RAST.CDS.1089, Photobacterium_phosphoreum_S48_bc43__testmultiplegenomes.RAST.CDS.1090, Photobacterium_phosphoreum_S48_bc43__testmultiplegenomes.RAST.CDS.1087, Photobacterium_phosphoreum_S48_bc43__testmultiplegenomes.RAST.CDS.1086, Photobacterium_phosphoreum_S48_bc43__testmultiplegenomes.RAST.CDS.136, Photobacterium_phosphoreum_S48_bc43__testmultiplegenomes.RAST.CDS.3783, Photobacterium_phosphoreum_S48_bc43__testmultiplegenomes.RAST.CDS.1107